A KEGG organism pathway
Organism: Methanobrevibacter smithii (Prokaryotes > Archaea > Methanobacteriota > Methanobrevibacter)
Derived from the reference map by orthology, which does not show that the pathway is active here.

Reactions:
  L-Leucine <=> 4-Methyl-2-oxopentanoate. L-Leucine + 2-Oxoglutarate <=> 4-Methyl-2-oxopentanoate + L-Glutamate (R01090, EC 2.6.1.42). Catalysed by branched-chain amino acid aminotransferase: Msm_1202.
  Enzyme N6-(dihydrolipoyl)lysine => Enzyme N6-(lipoyl)lysine. Enzyme N6-(dihydrolipoyl)lysine + NAD+ <=> Enzyme N6-(lipoyl)lysine + NADH + H+ (R07618, EC 1.8.1.4). Catalysed by dihydrolipoyl dehydrogenase: Msm_0637.
  4-Methyl-2-oxopentanoate => 3-Methylbutanoyl-CoA. 4-Methyl-2-oxopentanoate + CoA + 2 Oxidized ferredoxin <=> 3-Methylbutanoyl-CoA + CO2 + 2 Reduced ferredoxin + H+ (R08566, EC 1.2.7.7). Catalysed by 2-oxoisovalerate ferredoxin oxidoreductase alpha subunit: Msm_0332; 2-oxoisovalerate ferredoxin oxidoreductase beta subunit: Msm_0333; 2-oxoisovalerate ferredoxin oxidoreductase delta subunit: Msm_0331.
  (2S,3S)-3-Hydroxy-2-methylbutanoyl-CoA <=> 2-Methylacetoacetyl-CoA. (2S,3S)-3-Hydroxy-2-methylbutanoyl-CoA + NAD+ <=> 2-Methylacetoacetyl-CoA + NADH + H+ (R04203, EC 1.1.1.35). Catalysed by 3-hydroxyacyl-CoA dehydrogenase: Msm_0965.
  Acetyl-CoA <=> Acetoacetyl-CoA. 2 Acetyl-CoA <=> CoA + Acetoacetyl-CoA (R00238, EC 2.3.1.9). Catalysed by acetyl-CoA C-acetyltransferase: Msm_1562.
  Acetyl-CoA + Acetoacetyl-CoA => (S)-3-Hydroxy-3-methylglutaryl-CoA. (S)-3-Hydroxy-3-methylglutaryl-CoA + CoA <=> Acetyl-CoA + H2O + Acetoacetyl-CoA (R01978, EC 2.3.3.10). Catalysed by hydroxymethylglutaryl-CoA synthase: Msm_1561.
  L-Valine <=> 3-Methyl-2-oxobutanoic acid. L-Valine + 2-Oxoglutarate <=> 3-Methyl-2-oxobutanoic acid + L-Glutamate (R01214, EC 2.6.1.42). Catalysed by branched-chain amino acid aminotransferase: Msm_1202.
  3-Methyl-2-oxobutanoic acid => 2-Methylpropanoyl-CoA. 3-Methyl-2-oxobutanoic acid + CoA + 2 Oxidized ferredoxin <=> 2-Methylpropanoyl-CoA + CO2 + 2 Reduced ferredoxin + H+ (R07160, EC 1.2.7.7). Catalysed by 2-oxoisovalerate ferredoxin oxidoreductase alpha subunit: Msm_0332; 2-oxoisovalerate ferredoxin oxidoreductase beta subunit: Msm_0333; 2-oxoisovalerate ferredoxin oxidoreductase delta subunit: Msm_0331.
  (S)-3-Methyl-2-oxopentanoic acid => (S)-2-Methylbutanoyl-CoA. (S)-3-Methyl-2-oxopentanoic acid + CoA + 2 Oxidized ferredoxin <=> (S)-2-Methylbutanoyl-CoA + CO2 + 2 Reduced ferredoxin + H+ (R08567, EC 1.2.7.7). Catalysed by 2-oxoisovalerate ferredoxin oxidoreductase alpha subunit: Msm_0332; 2-oxoisovalerate ferredoxin oxidoreductase beta subunit: Msm_0333; 2-oxoisovalerate ferredoxin oxidoreductase delta subunit: Msm_0331.
  L-Isoleucine <=> (S)-3-Methyl-2-oxopentanoic acid. L-Isoleucine + 2-Oxoglutarate <=> (S)-3-Methyl-2-oxopentanoic acid + L-Glutamate (R02199, EC 2.6.1.42). Catalysed by branched-chain amino acid aminotransferase: Msm_1202.

This pathway is Valine, leucine and isoleucine degradation - Methanobrevibacter smithii.
KEGG pathway msi00280
Class: Metabolism > Amino acid metabolism
